Organism: Zostera marina
Source: MapMan bin assignment (PLAZA 5.0)

Genes assigned to this bin (1):
- Zosma01g19380

MapMan bin: Protein modification > phosphorylation > TKL protein kinase superfamily > receptor-like protein kinase (RLCK-II)
Identifier: 18.4.1.33
Parent bin: Protein modification > phosphorylation > TKL protein kinase superfamily
